Organism: Danio rerio

Ligands in cell-cell communication lists:
1. epha4a (Ephrin type-A receptor 4a (Fragment)): listed by ConnectomeDB2025; inferred from the human pair; PMID 22568954
2. ephb1: listed by ConnectomeDB2025; inferred from the human pair; PMID 15777695, 22568954
3. ephb2a: listed by ConnectomeDB2025; inferred from the human pair; PMID 22568954
4. ephb3a: listed by ConnectomeDB2025; inferred from the human pair; PMID 22568954
5. ephb4b (Ephrin type-B receptor 4b): listed by ConnectomeDB2025; inferred from the human pair; PMID 22568954
6. ephb6: listed by ConnectomeDB2025; inferred from the human pair; PMID 22568954

Receptor: efnb1